Adenosylcobalamin biosynthesis in Parahaemophilus pittmaniae

Class: Cofactor biosynthesis. Proteins placed by automatic annotation (unreviewed entries).

Sub-pathway: precorrin-2 from uroporphyrinogen III
Step 1 of 1: uroporphyrinogen-III C-methyltransferase (EC 2.1.1.107); precorrin-2 dehydrogenase (EC 1.3.1.76); sirohydrochlorin ferrochelatase (EC 4.99.1.4). Genes: cysG (NCTC13335_02050, A0A377J193)
  uroporphyrinogen III + 2 S-adenosyl-L-methionine = precorrin-2 + 2 S-adenosyl-L-homocysteine + H(+) [RHEA:32459]
  precorrin-2 + NAD(+) = sirohydrochlorin + NADH + 2 H(+) [RHEA:15613]
  siroheme + 2 H(+) = sirohydrochlorin + Fe(2+) [RHEA:24360]
